Type IV secretion system in Pediococcus claussenii ATCC BAA-344

Genome GCF_000237995.1 (Bacilli); 2 of 18 orthologous groups present.

- VirB4, Type IV secretion system ATPase VirB4 (COG3451): PECL_RS09215 (WP_014216297.1, 671 aa)
- VirD4, Type IV secretion/DNA transfer system ATPase VirD4/TraG/TraD (COG3505): PECL_RS09245 (WP_014216303.1, 517 aa)
Not found in this genome: VirB1 (COG6031), VirB2 (COG3838), VirB3 (COG3702), VirB5 (COG6032), VirB6 (COG3704), VirB7 (COG6033), VirB8 (COG3736), VirB9 (COG3504), VirB10 (COG2948), VirB11 (COG0630), VirD2 (COG3843), VirJ (COG3946), TraF (COG4959), TrbD (COG5268), TrbF (COG3701), TrbL (COG3846)
